A KEGG organism pathway
Organism: Lacrimispora xylanolytica (Prokaryotes > Bacteria > Clostridia > Lacrimispora)
Genes are placed on KEGG's reference pathway by orthology. The organism may not use every step.

Reactions
- 5-Oxoproline => L-Glutamate. ATP + 5-Oxoproline + 2 H2O <=> ADP + Orthophosphate + L-Glutamate (R00251, EC 3.5.2.9). Catalysed by 5-oxoprolinase (ATP-hydrolysing) subunit A: OW255_05400.
- Glutathione => Glutathione disulfide. Hydrogen peroxide + 2 Glutathione <=> Glutathione disulfide + 2 H2O (R00274, EC 1.11.1.9). Catalysed by glutathione peroxidase: OW255_16020, OW255_16055.
- NADP+ => NADPH. Isocitrate + NADP+ <=> 2-Oxoglutarate + CO2 + NADPH + H+ (R00267, EC 1.1.1.42). Catalysed by isocitrate dehydrogenase: OW255_17050.
- Putrescine => Spermidine. S-Adenosylmethioninamine + Putrescine <=> 5'-Methylthioadenosine + Spermidine (R01920, EC 2.5.1.16). Catalysed by spermidine synthase: speE (OW255_18905).
- Cadaverine => Aminopropylcadaverine. S-Adenosylmethioninamine + Cadaverine <=> 5'-Methylthioadenosine + Aminopropylcadaverine (R08359, EC 2.5.1.16). Catalysed by spermidine synthase: speE.

This pathway is Glutathione metabolism - Lacrimispora xylanolytica.
KEGG pathway lxa00480
Class: Metabolism > Metabolism of other amino acids
